Fatty acid biosynthesis in Jeotgalibaca arthritidis

Class: Lipid metabolism. Proteins placed by automatic annotation (unreviewed entries).

Member: beta-ketoacyl-[acyl-carrier-protein] synthase III (EC 2.3.1.180). Genes: fabH (G7057_11400, A0A6G7KCK0)
  malonyl-[ACP] + acetyl-CoA + H(+) = 3-oxobutanoyl-[ACP] + CO2 + CoA [RHEA:12080]
Member: 3-oxoacyl-[acyl-carrier-protein] reductase (EC 1.1.1.100). Genes: fabG (G7057_11380, A0A6G7KCK4)
  a (3R)-hydroxyacyl-[ACP] + NADP(+) = a 3-oxoacyl-[ACP] + NADPH + H(+) [RHEA:17397]
Member: beta-ketoacyl-[acyl-carrier-protein] synthase I (EC 2.3.1.41); beta-ketoacyl-[acyl-carrier-protein] synthase II (EC 2.3.1.179). Genes: fabF (G7057_11375, A0A6G7KCI6)
  a fatty acyl-[ACP] + malonyl-[ACP] + H(+) = a 3-oxoacyl-[ACP] + holo-[ACP] + CO2 [RHEA:22836]
  (9Z)-hexadecenoyl-[ACP] + malonyl-[ACP] + H(+) = 3-oxo-(11Z)-octadecenoyl-[ACP] + holo-[ACP] + CO2 [RHEA:55040]
Other members. Genes: acpP (G7057_09940, A0A6G7KBU1), accB (G7057_11370, A0A6G7KCM2), acpP (G7057_11395, A0A6G7KCN8)
